# Cell wall organisation > lignin > monolignol biosynthesis > Cyt-P450 hydroxylase electron supply > NADPH:cytochrome P450 reductase (CPR)

Organism: Phyllostachys edulis
Source: MapMan bin assignment (PLAZA 5.0)

Genes assigned to this bin (6):
PH02Gene39665, PH02Gene42731, PH02Gene31762, PH02Gene09307, PH02Gene00454, PH02Gene33655

Identifier: 21.6.1.10.1
Parent bin: Cell wall organisation > lignin > monolignol biosynthesis > Cyt-P450 hydroxylase electron supply
